L-arabinan degradation in Aspergillus violaceofuscus CBS 115571

Class: Glycan metabolism. Proteins placed by automatic annotation (unreviewed entries).

Other members. Genes: BO99DRAFT_233169 (A0A2V5GXA9), BO99DRAFT_226852 (A0A2V5GYZ3), BO99DRAFT_459739 (A0A2V5H4D1), BO99DRAFT_403108 (A0A2V5H4F0), BO99DRAFT_405064 (A0A2V5HJV0), BO99DRAFT_372622 (A0A2V5I0Q3), BO99DRAFT_445943 (A0A2V5I7V3), BO99DRAFT_432344 (A0A2V5IIV9)
